Glycogen biosynthesis in Nanchangia anserum

Class: Glycan biosynthesis. Proteins placed by automatic annotation (unreviewed entries).

Member: glucose-1-phosphate adenylyltransferase (EC 2.7.7.27). Genes: glgC (H8R10_00140, A0A8I0KQP4)
  alpha-D-glucose 1-phosphate + ATP + H(+) = ADP-alpha-D-glucose + diphosphate [RHEA:12120]
Other members. Genes: glgB (H8R10_06740, A0A8I0KWE4)
